Organism: Mus musculus (translated from human by orthology)

Regulation collected from pathway and interaction resources:
Ar (Androgen receptor) induces transcription of [this gene product] [ExTRI, HTRIdb; PMID 21273441, 20610535]
Foxp3 (Forkhead box protein P3) regulates transcription of [this gene product] [HTRIdb; PMID 20554955]
Binding partners, no direction known: E2f1 [BioGRID, HINT; PMID 22836579, 20603083, 21320024]; Rela [BioGRID, HINT, IntAct; PMID 18650421, 19864627, 19262565, 21131967]; Sertad1 [InnateDB, Lit-BM-17; PMID 21988832]; Sirt1 [DIP, IntAct; PMID 21245319]; Taf7 [DIP, HPRD; PMID 16415881]

Target: Setd7
Identifier: Q8VHL1
Protein name: Histone-lysine N-methyltransferase SETD7